Organism: Sequoiadendron giganteum
Source: MapMan bin assignment (PLAZA 5.0)

Genes assigned to this bin (4):
SEGI_11888, SEGI_21338, SEGI_39065, SEGI_41522

MapMan bin: Multi-process regulation > phosphatidylinositol and inositol phosphate system > biosynthesis > phosphatidylinositol kinase activities > phosphatidylinositol 4-kinase activities > phosphatidylinositol 4-kinase (PI4K-gamma)
Identifier: 27.5.1.4.2.3
Parent bin: Multi-process regulation > phosphatidylinositol and inositol phosphate system > biosynthesis > phosphatidylinositol kinase activities > phosphatidylinositol 4-kinase activities
